Organism: Achromobacter arsenitoxydans SY8. Proteins placed by automatic annotation (unreviewed entries).

Other members. Genes: KYC_23433 (H0FD27)

Pathway: pectin degradation (glycan metabolism) in Achromobacter arsenitoxydans SY8.
